Organism: Paenibacillus pini JCM 16418. Proteins placed by automatic annotation (unreviewed entries).

Member: glutathione gamma-glutamate hydrolase (EC 3.4.19.13); gamma-glutamyltransferase (EC 2.3.2.2). Genes: JCM16418_2410 (W7YUT8)
  glutathione + H2O = L-cysteinylglycine + L-glutamate [RHEA:28807]
  an N-terminal (5-L-glutamyl)-[peptide] + an alpha-amino acid = 5-L-glutamyl amino acid + an N-terminal L-alpha-aminoacyl-[peptide] [RHEA:23904]
  an S-substituted glutathione + H2O = an S-substituted L-cysteinylglycine + L-glutamate [RHEA:59468]

Pathway: glutathione metabolism (sulfur metabolism) in Paenibacillus pini JCM 16418.
